Pathway: Ribosome - Castellaniella sp. MT123
KEGG pathway cast03010
Organism: Castellaniella sp. MT123 (Prokaryotes > Bacteria > Betaproteobacteria > Castellaniella)
Projected from a reference pathway through KEGG orthologs, so not all of it need apply to this organism.
Only part of this genome's gene assignments is listed here.
Class: Genetic Information Processing > Translation

Genes
* rplK (ABCV34_11670): large subunit ribosomal protein L11 [K02867]
* rplN (ABCV34_11380): large subunit ribosomal protein L14 [K02874]
* rplP (ABCV34_11435): large subunit ribosomal protein L16 [K02878]
* rplR (ABCV34_11350): large subunit ribosomal protein L18 [K02881]
* rplW (ABCV34_11460): large subunit ribosomal protein L23 [K02892]
* rplX (ABCV34_11375): large subunit ribosomal protein L24 [K02895]
* rpmB (ABCV34_00870): large subunit ribosomal protein L28 [K02902]
* rplC (ABCV34_11470): large subunit ribosomal protein L3 [K02906]
* rpmG (ABCV34_00865): large subunit ribosomal protein L33 [K02913]
* rpmJ (ABCV34_11320): large subunit ribosomal protein L36 [K02919]
* rplI (ABCV34_02260): large subunit ribosomal protein L9 [K02939]
* rpsA (ABCV34_07090): small subunit ribosomal protein S1 [K02945]
* rpsL (ABCV34_11495): small subunit ribosomal protein S12 [K02950]
* rpsN (ABCV34_11365): small subunit ribosomal protein S14 [K02954]
* rpsR (ABCV34_02255): small subunit ribosomal protein S18 [K02963]
* rpsS (ABCV34_11450): small subunit ribosomal protein S19 [K02965]
* rpsB (ABCV34_04110): small subunit ribosomal protein S2 [K02967]
* rpsU (ABCV34_02685): small subunit ribosomal protein S21 [K02970]
* rpsD (ABCV34_11305): small subunit ribosomal protein S4 [K02986]
* rpsF (ABCV34_02245): small subunit ribosomal protein S6 [K02990]
* rpsG (ABCV34_11490): small subunit ribosomal protein S7 [K02992]
* rpsH (ABCV34_11360): small subunit ribosomal protein S8 [K02994]
* rpsI (ABCV34_10595): small subunit ribosomal protein S9 [K02996]
